Hydrogen sulfide biosynthesis in Domibacillus antri

Class: Sulfur metabolism. Proteins placed by automatic annotation (unreviewed entries).

Sub-pathway: sulfite from sulfate
Step 1 of 3: sulfate adenylyltransferase (EC 2.7.7.4). Genes: sat (BTO30_09110, A0A1Q8Q526)
  sulfate + ATP + H(+) = adenosine 5'-phosphosulfate + diphosphate [RHEA:18133]
Step 2 of 3: adenylyl-sulfate kinase (EC 2.7.1.25). Genes: cysC (BTO30_09105, A0A1Q8Q596)
  adenosine 5'-phosphosulfate + ATP = 3'-phosphoadenylyl sulfate + ADP + H(+) [RHEA:24152]

Sub-pathway: hydrogen sulfide from sulfite (NADPH route)
Step 1 of 1: assimilatory sulfite reductase (NADPH) (EC 1.8.1.2). Genes: cysI (BTO30_12075, A0A1Q8Q3R2)
  hydrogen sulfide + 3 NADP(+) + 3 H2O = sulfite + 3 NADPH + 4 H(+) [RHEA:13801]
